# Riboflavin metabolism - Vibrio ziniensis
KEGG pathway vzi00740
Organism: Vibrio ziniensis (Prokaryotes > Bacteria > other Gammaproteobacteria > Vibrio)
The steps and any description are KEGG's general ones. This genome's genes are matched to them by orthology.
Only part of this genome's gene assignments is listed here.
Class: Metabolism > Metabolism of cofactors and vitamins

## Riboflavin biosynthesis, plants and bacteria, GTP => riboflavin/FMN/FAD (module M00125, complete in this genome)
1. GTP => 2,5-Diamino-6-(5-phospho-D-ribosylamino)pyrimidin-4(3H)-one. GTP + 4 H2O <=> Formate + 2,5-Diamino-6-(5-phospho-D-ribosylamino)pyrimidin-4(3H)-one + 2 Orthophosphate (R00425, EC 3.5.4.25). Catalysed by GTP cyclohydrolase II: G5S32_08205; 3,4-dihydroxy 2-butanone 4-phosphate synthase / GTP cyclohydrolase II: ribB (G5S32_11295), ribB (G5S32_21150).
2. 2,5-Diamino-6-(5-phospho-D-ribosylamino)pyrimidin-4(3H)-one => 5-Amino-6-(5'-phosphoribosylamino)uracil. 2,5-Diamino-6-(5-phospho-D-ribosylamino)pyrimidin-4(3H)-one + H2O <=> 5-Amino-6-(5'-phosphoribosylamino)uracil + Ammonia (R03459, EC 3.5.4.26). Catalysed by diaminohydroxyphosphoribosylaminopyrimidine deaminase / 5-amino-6-(5-phosphoribosylamino)uracil reductase: ribD (G5S32_11305).
3. 5-Amino-6-(5'-phosphoribosylamino)uracil => 5-Amino-6-(5'-phospho-D-ribitylamino)uracil. 5-Amino-6-(5'-phospho-D-ribitylamino)uracil + NADP+ <=> 5-Amino-6-(5'-phosphoribosylamino)uracil + NADPH + H+ (R03458, EC 1.1.1.193). Catalysed by diaminohydroxyphosphoribosylaminopyrimidine deaminase / 5-amino-6-(5-phosphoribosylamino)uracil reductase: ribD.
4. 5-Amino-6-(5'-phospho-D-ribitylamino)uracil => 5-Amino-6-(1-D-ribitylamino)uracil. 5-Amino-6-(5'-phospho-D-ribitylamino)uracil + H2O <=> 5-Amino-6-(1-D-ribitylamino)uracil + Orthophosphate (R07280, EC 3.1.3.104). Catalysed by FMN hydrolase / 5-amino-6-(5-phospho-D-ribitylamino)uracil phosphatase: yigB (G5S32_14315).
5. New starting compound: D-Ribulose 5-phosphate => L-3,4-Dihydroxybutan-2-one 4-phosphate. D-Ribulose 5-phosphate <=> L-3,4-Dihydroxybutan-2-one 4-phosphate + Formate (R07281, EC 4.1.99.12). Catalysed by 3,4-dihydroxy 2-butanone 4-phosphate synthase: ribB (G5S32_21195); 3,4-dihydroxy 2-butanone 4-phosphate synthase / GTP cyclohydrolase II: ribB.
6. 5-Amino-6-(1-D-ribitylamino)uracil + L-3,4-Dihydroxybutan-2-one 4-phosphate => 6,7-Dimethyl-8-(D-ribityl)lumazine. 5-Amino-6-(1-D-ribitylamino)uracil + L-3,4-Dihydroxybutan-2-one 4-phosphate <=> 6,7-Dimethyl-8-(D-ribityl)lumazine + 2 H2O + Orthophosphate (R04457, EC 2.5.1.78). Catalysed by 6,7-dimethyl-8-ribityllumazine synthase: ribE (G5S32_11290).
7. 6,7-Dimethyl-8-(D-ribityl)lumazine => Riboflavin. Reaction R00066.
8. Riboflavin => FMN. ATP + Riboflavin <=> ADP + FMN (R00549, EC 2.7.1.26). Catalysed by riboflavin kinase / FMN adenylyltransferase: ribF (G5S32_02910).
9. FMN => FAD. ATP + FMN <=> Diphosphate + FAD (R00161, EC 2.7.7.2). Catalysed by riboflavin kinase / FMN adenylyltransferase: ribF.

## Further reactions
  FMN => Riboflavin. FMN + H2O <=> Riboflavin + Orthophosphate (R00548, EC 3.1.3.102). Catalysed by FMN hydrolase / 5-amino-6-(5-phospho-D-ribitylamino)uracil phosphatase: yigB.
  Riboflavin => Reduced riboflavin. Reduced riboflavin + NADP+ <=> Riboflavin + NADPH + H+ (R05707, EC 1.5.1.41). Catalysed by NAD(P)H-flavin reductase: fre (G5S32_13660).
  FMN => Reduced FMN. Reduced FMN + NAD+ <=> FMN + NADH + H+ (R05705, EC 1.5.1.41). Catalysed by NAD(P)H-flavin reductase: fre.
  Dimethylallyl phosphate + Reduced FMN => Prenylated FMNH2. Dimethylallyl phosphate + Reduced FMN <=> Prenylated FMNH2 + Orthophosphate (R11225, EC 2.5.1.129). Catalysed by flavin prenyltransferase: G5S32_01625.
  Riboflavin => Reduced riboflavin. Reduced riboflavin + NAD+ <=> Riboflavin + NADH + H+ (R09750, EC 1.5.1.41). Catalysed by NAD(P)H-flavin reductase: fre.
  Dimethylallyl diphosphate => Dimethylallyl phosphate. Dimethylallyl diphosphate + H2O <=> Dimethylallyl phosphate + Orthophosphate (R12896, EC 3.6.1.-). Catalysed by ADP-ribose diphosphatase: nudF (G5S32_02315).

## Modules complete in this genome
  Riboflavin biosynthesis, plants and bacteria, GTP => riboflavin/FMN/FAD (M00125)
